KBase model GCF_000968135.1: Histidine metabolism
Organism: Magnetospira sp. QH-2
12 reactions and 18 genes.
The model file names no subsystems; reactions are grouped by the subsystem or pathway that their identifiers have in BiGG, VMH, KEGG or MetaCyc, so a group may be only a fragment of its pathway.

1. 5-Amino-2-oxopentanoate:2-oxoglutarate aminotransferase (rxn02320_c0), EC 2.6.1.9
   2-Oxoglutarate + L-histidinol-phosphate <=> L-Glutamate + imidazole acetol-phosphate  (cytosol)
   Genes: MGMAQ_RS14255

2. N-Formyl-L-glutamate amidohydrolase (rxn00375_c0), EC 3.5.1.68
   H2O + N-Formyl-L-glutamate <=> L-Glutamate + Formate  (cytosol)
   Genes: MGMAQ_RS11895

3. 1-(5-phospho-D-ribosyl)-ATP:diphosphate phospho-alpha-D-ribosyl-transferase (rxn00789_c0), EC 2.4.2.17
   ATP + PRPP => PPi + H+ + Phosphoribosyl-ATP  (cytosol)
   Genes: (MGMAQ_RS10985 and MGMAQ_RS11900) or MGMAQ_RS16010

4. Phosphoribosyl-ATP pyrophosphohydrolase (rxn02834_c0), EC 3.6.1.31
   H2O + Phosphoribosyl-ATP => PPi + 2 H+ + Phosphoribosyl-AMP  (cytosol)
   Genes: MGMAQ_RS18430 and MGMAQ_RS11485

5. 1-(5-phospho-D-ribosyl)-AMP 1,6-hydrolase (rxn02835_c0), EC 3.5.4.19
   H2O + Phosphoribosyl-AMP <=> phosphoribosylformiminoaicar-phosphate  (cytosol)
   Genes: MGMAQ_RS18430 and MGMAQ_RS11485

6. N-(5'-Phospho-D-ribosylformimino)-5-amino-1- (5''-phospho-D-ribosyl)-4-imidazolecarboxamide ketol-isomerase (rxn03175_c0), EC 5.3.1.16
   H+ + phosphoribosylformiminoaicar-phosphate <=> phosphoribulosylformimino-AICAR-phosphate  (cytosol)
   Genes: MGMAQ_RS18420

7. Imidazole-glycerol-3-phosphate synthase (rxn03135_c0), EC 2.4.2.-, 4.1.3.-, 4.3.2.10
   L-Glutamine + phosphoribulosylformimino-AICAR-phosphate => L-Glutamate + 2 H+ + D-erythro-imidazol-glycerol-phosphate + AICAR  (cytosol)
   Genes: MGMAQ_RS17740 and MGMAQ_RS08020 and MGMAQ_RS08015 and MGMAQ_RS18425 and MGMAQ_RS05430 and MGMAQ_RS18415

8. D-erythro-1-(Imidazol-4-yl)glycerol 3-phosphate hydro-lyase (rxn02473_c0), EC 4.2.1.19
   D-erythro-imidazol-glycerol-phosphate => H2O + imidazole acetol-phosphate  (cytosol)
   Genes: MGMAQ_RS18405

9. L-Histidinol-phosphate phosphohydrolase (rxn02160_c0), EC 3.1.3.15
   H2O + L-histidinol-phosphate => Phosphate + L-Histidinol  (cytosol)
   Genes: MGMAQ_RS00535

10. L-Histidinol:NAD+ oxidoreductase (rxn02159_c0), EC 1.1.1.23
   NAD + L-Histidinol <=> NADH + H+ + L-Histidinal  (cytosol)
   Genes: MGMAQ_RS11905

11. L-Histidinal:NAD+ oxidoreductase (rxn00863_c0), EC 1.1.1.23
   H2O + NAD + L-Histidinal => NADH + 2 H+ + L-Histidine  (cytosol)
   Genes: MGMAQ_RS11905

12. Imidazole acetaldehyde:NAD+ oxidoreductase (rxn02853_c0), EC 1.2.1.3
   H2O + NAD + Imidazole acetaldehyde => NADH + 2 H+ + 4-Imidazoleacetate  (cytosol)
   Genes: MGMAQ_RS00730

Genes: MGMAQ_RS14255, MGMAQ_RS10985, MGMAQ_RS11900, MGMAQ_RS16010, MGMAQ_RS00535, MGMAQ_RS11905, MGMAQ_RS11895, MGMAQ_RS18430, MGMAQ_RS11485, MGMAQ_RS18420, MGMAQ_RS17740, MGMAQ_RS08020, MGMAQ_RS08015, MGMAQ_RS18425, MGMAQ_RS05430, MGMAQ_RS18415, MGMAQ_RS00730, MGMAQ_RS18405